Nutrient uptake > phosphorus assimilation > phosphate uptake > phosphate transporter (PHO1)
Lotus japonicus, MapMan bin assignment (PLAZA 5.0)

Identifier: 25.3.2.2
Parent bin: Nutrient uptake > phosphorus assimilation > phosphate uptake

Genes assigned to this bin (6):
- Lj6g0005928
- Lj2g0020731
- Lj2g0013903
- Lj4g0004399
- Lj1g0015641
- Lj5g0011025
